One subsystem of EMBL GEMs Schleiferia thermophila str Yellowstone, a genome-scale metabolic model of Schleiferia thermophila str Yellowstone: 6 reactions and 3 genes.
The model file names no subsystems; reactions are grouped by the subsystem or pathway that their identifiers have in BiGG, VMH, KEGG or MetaCyc, so a group may be only a fragment of its pathway.

reaction | equation | compartment | EC | gene rule | PMID
Nicotinate-mononucleotide adenylyltransferase | ATP + Deamino-NAD+ + L-Glutamine + H2O -> AMP + L-Glutamate + H+ + Nicotinamide adenine dinucleotide + Diphosphate | cytosol | 6.3.5.1 | WP_037358901.1 | -
Nicotinate D-ribonucleotide synthase (ATP) | ATP + Nicotinate D-ribonucleoside -> ADP + H+ + Nicotinate D-ribonucleotide | cytosol | 2.7.1.173 | WP_037360489.1 | -
5'-nucleotidase | H2O + Nicotinate D-ribonucleotide -> Phosphate + Nicotinate D-ribonucleoside | cytosol | 3.1.3.5 | - | -
Nicotinamide ribonucleotide phosphohydrolase | H2O + NMN -> Phosphate + N Ribosylnicotinamide C11H15N2O5 | cytosol | 3.1.3.5 | WP_037360489.1 | -
Purine nucleoside phosphorylase | Phosphate + N Ribosylnicotinamide C11H15N2O5 <-> H+ + Nicotinamide + Alpha-D-Ribose 1-phosphate | cytosol | 2.4.2.1 | WP_037358570.1 | -
NMN synthetase | H+ + Nicotinamide + 5-Phospho-alpha-D-ribose 1-diphosphate -> NMN + Diphosphate | cytosol | 2.4.2.12 | - | -

Subsystem: NAD Metabolism